Heme biosynthesis in Antarcticibacterium flavum JB01H24

Genome GCF_006159205.1 (Bacteroidota); 12 of 14 orthologous groups present.

- GlnS, Glutamyl-tRNA synthetase (COG0008; EC 6.1.1.17): FHG64_RS09520 (WP_139067942.1, 505 aa), FHG64_RS09550 (WP_139066188.1, 559 aa)
- HemA, Glutamyl-tRNA reductase (COG0373; EC 1.2.1.70): FHG64_RS10215 (WP_139066308.1, 417 aa)
- HemL, Glutamate-1-semialdehyde aminotransferase (COG0001; EC 5.4.3.8): FHG64_RS16235 (WP_139067375.1, 429 aa)
- HemB, Delta-aminolevulinic acid dehydratase (porphobilinogen synthase) (COG0113; EC 4.2.1.24): FHG64_RS10175 (WP_139066300.1, 324 aa)
- HemC, Porphobilinogen deaminase (COG0181; EC 2.5.1.61): FHG64_RS10210 (WP_139066307.1, 303 aa)
- HemD, Uroporphyrinogen-III synthase (COG1587; EC 4.2.1.75): FHG64_RS10205 (WP_139066306.1, 221 aa), FHG64_RS11245 (WP_139066493.1, 248 aa)
- HemE, Uroporphyrinogen-III decarboxylase (COG0407; EC 4.1.1.37): FHG64_RS10200 (WP_139066305.1, 342 aa)
- HemF, Coproporphyrinogen III oxidase, oxygen-dependent (COG0408; EC 1.3.3.3): FHG64_RS10190 (WP_139066303.1, 300 aa)
- HemN, Coproporphyrinogen III oxidase, SAM-dependent (COG0635; EC 1.3.98.3): FHG64_RS11775 (WP_139066586.1, 397 aa), FHG64_RS12020 (WP_139066629.1, 454 aa)
- FldA, Protoporphyrinogen IX dehydrogenase (menaquionone) (COG0716; EC 1.3.5.3): FHG64_RS13315 (WP_139067975.1, 211 aa)
- HemJ, Protoporphyrinogen oxidase HemJ (COG1981; EC 1.3.99.-): FHG64_RS10240 (WP_139067947.1, 182 aa)
- HemH, Protoheme ferro-lyase (ferrochelatase) (COG0276; EC 4.99.1.1): FHG64_RS10230 (WP_139066310.1, 344 aa)
Not found in this genome: HemY (COG1232), CysG2 (COG1648)
